Regulation of Apoptosis

Organism: Schizosaccharomyces pombe
Source: Reactome R-SPO-169911; GO: regulation of apoptotic process (GO:0042981)

Inferred computationally, by protein orthology, from the curated human pathway; names of forms and residue numbers follow that pathway's proteins.

Part of: Apoptosis

PMID: 12724336, 11432772

Steps:

Reaction 1: OMA1 hydrolyses OPA1
Inputs: H2O [mitochondrial matrix] + Homologues of OPA1 [mitochondrial inner membrane]
Outputs: Homologues of OPA1(88-194) [mitochondrial inner membrane] + Homologues of OPA1(195-960) [mitochondrial inner membrane]
Catalysed by: OMA1:Zn2+ [mitochondrial inner membrane], metalloendopeptidase activity (EC 3.4.24.-)
Where:
  Homologues of OPA1 = any of OPA1 (dnm1), OPA1 (vps1)
  Homologues of OPA1(88-194) = any of OPA1(88-194) (dnm1), OPA1(88-194) (vps1)
  Homologues of OPA1(195-960) = any of OPA1(195-960) (dnm1), OPA1(195-960) (vps1)
  OMA1:Zn2+ = complex of Zn2+, OMA1
PMID: 19001017, 20038677

Members (3): dnm1, oma1, vps1